Formaldehyde assimilation via RuMP pathway in Thermococcus cleftensis

Class: One-carbon metabolism. Proteins placed by automatic annotation (unreviewed entries).

Sub-pathway: D-fructose 6-phosphate from D-ribulose 5-phosphate and formaldehyde
Step 1 of 2: 3-hexulose-6-phosphate synthase (EC 4.1.2.43). Genes: CL1_0365 (I3ZS92)
  D-ribulose 5-phosphate + formaldehyde = D-arabino-hex-3-ulose 6-phosphate [RHEA:25201]
